Organism: Oryza sativa ssp. indica
Source: MapMan bin assignment (PLAZA 5.0)

Genes assigned to this bin (1):
- OsR498G0204605700.01

MapMan bin: RNA processing > organelle machinery > pre-mRNA splicing > plastidial RNA splicing > splicing factor (OTP51)
Identifier: 16.11.4.1.4
Parent bin: RNA processing > organelle machinery > pre-mRNA splicing > plastidial RNA splicing
